Organism: Helianthus annuus
Source: MapMan bin assignment (PLAZA 5.0)

Complex (10):
HanXRQChr04g0125921, HanXRQChr05g0156091, HanXRQChr06g0174621, HanXRQChr08g0219051, HanXRQChr08g0236621, HanXRQChr09g0267621, HanXRQChr11g0329811, HanXRQChr12g0370841, HanXRQChr15g0492411, HanXRQChr17g0540231

Complex (46):
HanXRQChr00c0336g0573651, HanXRQChr00c0492g0575031, HanXRQChr00c0504g0575301, HanXRQChr00c0690g0576761, HanXRQChr01g0014791, HanXRQChr02g0038661, HanXRQChr02g0038701, HanXRQChr02g0044801, HanXRQChr02g0059711, HanXRQChr03g0073101, HanXRQChr03g0083391, HanXRQChr04g0099351, HanXRQChr04g0107551, HanXRQChr04g0113581, HanXRQChr04g0128561, HanXRQChr05g0130081, HanXRQChr05g0152431, HanXRQChr05g0160351, HanXRQChr07g0201041, HanXRQChr08g0210261, HanXRQChr08g0231801, HanXRQChr08g0232881, HanXRQChr09g0244731, HanXRQChr09g0246671, HanXRQChr09g0258521,
HanXRQChr10g0287201, HanXRQChr10g0313451, HanXRQChr11g0323741, HanXRQChr11g0326701, HanXRQChr11g0327281, HanXRQChr12g0360771, HanXRQChr12g0363961, HanXRQChr12g0368521, HanXRQChr13g0388461, HanXRQChr13g0408961, HanXRQChr13g0413671, HanXRQChr13g0413891, HanXRQChr14g0428461, HanXRQChr15g0468101, HanXRQChr15g0481551, HanXRQChr17g0534921, HanXRQChr17g0557761, HanXRQChr17g0563071, HanXRQChr17g0569731, HanXRQCPg0579921, HanXRQCPg0580351

Assembly and maintenance (32):
HanXRQChr09g0257721, HanXRQChr14g0460931, HanXRQChr01g0020361, HanXRQChr15g0474541, HanXRQChr14g0430581, HanXRQChr11g0345151, HanXRQChr10g0283551, HanXRQChr10g0289261, HanXRQChr10g0318201, HanXRQChr02g0041451, HanXRQChr05g0137991, HanXRQChr16g0528981, HanXRQChr02g0040151, HanXRQChr11g0344931, HanXRQChr08g0210281, HanXRQChr04g0099361, HanXRQChr02g0044971, HanXRQChr09g0247441, HanXRQChr15g0474091, HanXRQCPg0579921, HanXRQChr11g0332831, HanXRQChr09g0257581, HanXRQChr11g0326711, HanXRQChr13g0413551, HanXRQChr13g0404911,
HanXRQChr10g0289191, HanXRQChr11g0326821, HanXRQChr07g0201031, HanXRQChr08g0210351, HanXRQChr10g0284241, HanXRQChr02g0041571, HanXRQCPg0580031

MapMan bin: Photosynthesis > photophosphorylation > photosystem I
Identifier: 1.1.4
Parent bin: Photosynthesis > photophosphorylation
Child terms with annotated genes: Photosynthesis > photophosphorylation > photosystem I > LHC-I complex (10); Photosynthesis > photophosphorylation > photosystem I > PS-I complex (46); Photosynthesis > photophosphorylation > photosystem I > assembly and maintenance (32)
